Tricarboxylic acid cycle in Hyphomonas hirschiana VP5

Class: Carbohydrate metabolism. Proteins placed by automatic annotation (unreviewed entries).

Sub-pathway: isocitrate from oxaloacetate
Step 1 of 2: citrate synthase (unknown stereospecificity) (EC 2.3.3.16); citrate (Si)-synthase (EC 2.3.3.1). Genes: HHI_07893 (A0A059FVH0), HHI_07627 (A0A059FX92)
  oxaloacetate + acetyl-CoA + H2O = citrate + CoA + H(+) [RHEA:16845]
Step 2 of 2: aconitate hydratase (EC 4.2.1.3); 2-methylisocitrate dehydratase (EC 4.2.1.99). Genes: HHI_08198 (A0A059FVM3)
  citrate = D-threo-isocitrate [RHEA:10336]
  (2S,3R)-3-hydroxybutane-1,2,3-tricarboxylate = 2-methyl-cis-aconitate + H2O [RHEA:17941]

Sub-pathway: succinate from succinyl-CoA (ligase route)
Step 1 of 1: succinate--CoA ligase (ADP-forming) (EC 6.2.1.5); succinate--CoA ligase (GDP-forming) (EC 6.2.1.4). Genes: sucD (HHI_04945, A0A059FXP4)
  succinate + ATP + CoA = succinyl-CoA + ADP + phosphate [RHEA:17661]
  GTP + succinate + CoA = succinyl-CoA + GDP + phosphate [RHEA:22120]
Step 1 of 1: succinate--CoA ligase (ADP-forming) (EC 6.2.1.5); succinate--CoA ligase (GDP-forming) (EC 6.2.1.4); malate--CoA ligase (EC 6.2.1.9). Genes: sucC (HHI_04940, A0A059FXS7)
  succinate + ATP + CoA = succinyl-CoA + ADP + phosphate [RHEA:17661]
  GTP + succinate + CoA = succinyl-CoA + GDP + phosphate [RHEA:22120]
  (S)-malate + ATP + CoA = (S)-malyl-CoA + ADP + phosphate [RHEA:26193]

Sub-pathway: fumarate from succinate (eukaryal route)
Step 1 of 1: succinate dehydrogenase (EC 1.3.5.1). Genes: sdhA (HHI_16482, A0A059F8G8), sdhB (HHI_16472, A0A059F8G9)
  a quinone + succinate = fumarate + a quinol [RHEA:40523]

Sub-pathway: (S)-malate from fumarate
Step 1 of 1: fumarate hydratase (EC 4.2.1.2). Genes: fumC (HHI_09807, A0A059FSU0)
  (S)-malate = fumarate + H2O [RHEA:12460]

Not placed at a step:
Other members. Genes: HHI_16487 (A0A059F8K7)
